RNA processing > pre-mRNA splicing > spliceosome-associated non-snRNP MOS4-associated complex (MAC) > associated components > component CRN/MAC10
Dioscorea dumetorum, MapMan bin assignment (PLAZA 5.0)

Identifier: 16.2.5.2.6
Parent bin: RNA processing > pre-mRNA splicing > spliceosome-associated non-snRNP MOS4-associated complex (MAC) > associated components

Genes assigned to this bin (1):
- DDU556G0007
